D-alanine biosynthesis in Thermodesulfatator autotrophicus

Class: Amino-acid biosynthesis. Proteins placed by automatic annotation (unreviewed entries).

Sub-pathway: D-alanine from L-alanine
Step 1 of 1: alanine racemase (EC 5.1.1.1). Genes: TH606_08915 (A0A177E569)
  L-alanine = D-alanine [RHEA:20249]
